Organism: Olsenella uli DSM 7084. Proteins placed by automatic annotation (unreviewed entries).

Member: tRNA-guanosine(34) preQ1 transglycosylase (EC 2.4.2.29). Genes: tgt (Olsu_0732, E1QZN2)
  7-aminomethyl-7-carbaguanine + guanosine(34) in tRNA = 7-aminomethyl-7-carbaguanosine(34) in tRNA + guanine [RHEA:24104]
Member: S-adenosylmethionine:tRNA ribosyltransferase-isomerase (EC 2.4.99.17). Genes: queA (Olsu_0729, E1QZM9)
  7-aminomethyl-7-carbaguanosine(34) in tRNA + S-adenosyl-L-methionine = epoxyqueuosine(34) in tRNA + adenine + L-methionine + 2 H(+) [RHEA:32155]
Member: epoxyqueuosine reductase (EC 1.17.99.6). Genes: queH (Olsu_0728, E1QZM8)
  epoxyqueuosine(34) in tRNA + AH2 = queuosine(34) in tRNA + A + H2O [RHEA:32159]

Pathway: tRNA-queuosine biosynthesis (trna modification) in Olsenella uli DSM 7084.
